MapMan bin: Carbohydrate metabolism > nucleotide sugar biosynthesis > nucleotide rhamnose biosynthesis
Species: Beta vulgaris
Database: MapMan bin assignment (PLAZA 5.0)
Identifier: 3.13.6
Parent bin: Carbohydrate metabolism > nucleotide sugar biosynthesis
Child terms with annotated genes: Carbohydrate metabolism > nucleotide sugar biosynthesis > nucleotide rhamnose biosynthesis > UDP-L-rhamnose synthase (RHM) (3); Carbohydrate metabolism > nucleotide sugar biosynthesis > nucleotide rhamnose biosynthesis > dTDP-rhamnose synthase (NRS-ER) (1)

Carbohydrate metabolism > nucleotide sugar biosynthesis > nucleotide rhamnose biosynthesis > UDP-L-rhamnose synthase (RHM) (3):
EL10Ac3g05468, EL10Ac4g08424, EL10Ac4g08426

Carbohydrate metabolism > nucleotide sugar biosynthesis > nucleotide rhamnose biosynthesis > dTDP-rhamnose synthase (NRS-ER) (1):
EL10Ac5g12714
